A KEGG organism pathway
Organism: Parachlamydia acanthamoebae (Prokaryotes > Bacteria > Chlamydiota > Parachlamydia)
Derived from the reference map by orthology, which does not show that the pathway is active here.

Reactions
Pyridoxine phosphate => Pyridoxal phosphate. Pyridoxine phosphate + Oxygen <=> Hydrogen peroxide + Pyridoxal phosphate (R00278, EC 1.4.3.5). Catalysed by pyridoxamine 5'-phosphate oxidase: pdxH (PUV_24690).
D-Ribose 5-phosphate + D-Glyceraldehyde 3-phosphate + L-Glutamine => Pyridoxal phosphate. D-Ribose 5-phosphate + D-Glyceraldehyde 3-phosphate + L-Glutamine <=> Pyridoxal phosphate + L-Glutamate + 3 H2O + Orthophosphate (R10089, EC 4.3.3.6). Catalysed by pyridoxal 5'-phosphate synthase pdxS subunit: pdxS (PUV_27640); pyridoxal 5'-phosphate synthase pdxT subunit: pdxT (PUV_27650).
Pyridoxine <=> Pyridoxal. Pyridoxine + NADP+ <=> Pyridoxal + NADPH + H+ (R01708, EC 1.1.1.65). Catalysed by pyridoxine 4-dehydrogenase: PUV_21580.
Pyridoxine <=> Pyridoxal. Pyridoxine + Oxygen <=> Pyridoxal + Hydrogen peroxide (R01711, EC 1.4.3.5). Catalysed by pyridoxamine 5'-phosphate oxidase: pdxH.
Pyridoxamine phosphate => Pyridoxal phosphate. Pyridoxamine phosphate + H2O + Oxygen <=> Pyridoxal phosphate + Ammonia + Hydrogen peroxide (R00277, EC 1.4.3.5). Catalysed by pyridoxamine 5'-phosphate oxidase: pdxH.
Pyridoxamine <=> Pyridoxal. Pyridoxamine + H2O + Oxygen <=> Pyridoxal + Ammonia + Hydrogen peroxide (R01710, EC 1.4.3.5). Catalysed by pyridoxamine 5'-phosphate oxidase: pdxH.

The pathway described above: Vitamin B6 metabolism - Parachlamydia acanthamoebae
KEGG pathway puv00750
Class: Metabolism > Metabolism of cofactors and vitamins

Modules complete in this genome
Pyridoxal phosphate biosynthesis, R5P + glyceraldehyde-3P + glutamine => pyridoxal-P (M00916)
